16bestgem Fucus serratus MALE: N10-formyl-tetrahydrofolate biosynthesis
Organism: Fucus serratus
8 reactions and 34 genes.

- a (6S)-5-formyltetrahydrofolate + ATP -> a 5,10-methenyltetrahydrofolate + ADP + phosphate in the cytosol. 5-Formyltetrahydrofolate cyclo-ligase (ADP-forming), encoded by (F_serratus_M_contig5_14796_1) or (F_serratus_M_contig31_10016_1).
- a 5,10-methenyltetrahydrofolate + H2O <-> an N10-formyltetrahydrofolate + H+ in the cytosol. 5,10-Methenyltetrahydrofolate 5-hydrolase(decyclizing), encoded by (F_serratus_M_contig1096_875_1) or (F_serratus_M_contig453_13758_1) or (F_serratus_M_contig1252_1904_1) or (F_serratus_M_contig40_12451_1) or (F_serratus_M_contig40_12451_1 and F_serratus_M_contig1096_875_1 and F_serratus_M_contig1252_1904_1) or (F_serratus_M_contig569_16031_1).
- a 5,10-methylenetetrahydrofolate + NADP+ <-> a 5,10-methenyltetrahydrofolate + NADPH in the cytosol. 5,10-methylenetetrahydrofolate:NADP+ oxidoreductase, encoded by (F_serratus_M_contig1096_875_1) or (F_serratus_M_contig453_13758_1) or (F_serratus_M_contig1252_1904_1) or (F_serratus_M_contig40_12451_1) or (F_serratus_M_contig40_12451_1 and F_serratus_M_contig1096_875_1 and F_serratus_M_contig1252_1904_1) or (F_serratus_M_contig1701_4538_1 and F_serratus_M_contig4594_13886_1) or (F_serratus_M_contig4077_12607_1 and F_serratus_M_contig3246_10441_1) or (F_serratus_M_contig569_16031_1).
- a 5-methyltetrahydrofolate + L-homocysteine -> L-methionine + a tetrahydrofolate in the cytosol. 5-Methyltetrahydrofolate:L-homocysteine S-methyltransferase, encoded by (F_serratus_M_contig326_10472_1 and F_serratus_M_contig6186_16981_1) or (F_serratus_M_contig1837_5165_1).
- glycine + a tetrahydrofolate + NAD+ <-> a 5,10-methylenetetrahydrofolate + ammonium + CO2 + NADH in the cytosol. glycine synthase, encoded by (F_serratus_M_contig2010_6058_1) or (F_serratus_M_contig2010_6057_1) or (F_serratus_M_contig27_8677_1) or (F_serratus_M_contig137_2726_1).
- L-serine + a tetrahydrofolate <-> glycine + a 5,10-methylenetetrahydrofolate + H2O in the cytosol. 5,10-Methylenetetrahydrofolate:glycine hydroxymethyltransferase, encoded by (F_serratus_M_contig12_1544_1) or (F_serratus_M_contig2415_7685_1) or (F_serratus_M_contig848_19859_1) or (F_serratus_M_contig2415_7685_1 and F_serratus_M_contig4766_14293_1 and F_serratus_M_contig2821_9095_1) or (F_serratus_M_contig4766_14293_1 and F_serratus_M_contig2821_9095_1).
- a 5,10-methylenetetrahydrofolate + dUMP -> dTMP + a 7,8-dihydrofolate in the cytosol. 5,10-Methylenetetrahydrofolate:dUMP C-methyltransferase, encoded by (F_serratus_M_contig31_10015_1) or (F_serratus_M_contig2328_7320_1) or (F_serratus_M_contig408_12617_1) or (F_serratus_M_contig2391_7588_1 and F_serratus_M_contig2391_7589_1) or (F_serratus_M_contig449_13634_1) or (F_serratus_M_contig802_19426_1) or (F_serratus_M_contig524_15284_1).
- a 7,8-dihydrofolate + NADPH + H+ -> a tetrahydrofolate + NADP+ in the cytosol. 5,6,7,8-Tetrahydrofolate:NADP+ oxidoreductase, encoded by (F_serratus_M_contig31_10015_1) or (F_serratus_M_contig408_12617_1) or (F_serratus_M_contig55_15716_1) or (F_serratus_M_contig802_19426_1) or (F_serratus_M_contig121_1652_1) or (F_serratus_M_contig1583_3889_1).

Genes: F_serratus_M_contig5_14796_1, F_serratus_M_contig31_10016_1, F_serratus_M_contig31_10015_1, F_serratus_M_contig408_12617_1, F_serratus_M_contig55_15716_1, F_serratus_M_contig802_19426_1, F_serratus_M_contig121_1652_1, F_serratus_M_contig1583_3889_1, F_serratus_M_contig2010_6058_1, F_serratus_M_contig2010_6057_1, F_serratus_M_contig27_8677_1, F_serratus_M_contig137_2726_1, F_serratus_M_contig12_1544_1, F_serratus_M_contig2415_7685_1, F_serratus_M_contig848_19859_1, F_serratus_M_contig4766_14293_1, F_serratus_M_contig2821_9095_1, F_serratus_M_contig326_10472_1, F_serratus_M_contig6186_16981_1, F_serratus_M_contig1837_5165_1, F_serratus_M_contig1096_875_1, F_serratus_M_contig453_13758_1, F_serratus_M_contig1252_1904_1, F_serratus_M_contig40_12451_1, F_serratus_M_contig569_16031_1, F_serratus_M_contig1701_4538_1, F_serratus_M_contig4594_13886_1, F_serratus_M_contig4077_12607_1, F_serratus_M_contig3246_10441_1, F_serratus_M_contig2328_7320_1, F_serratus_M_contig2391_7588_1, F_serratus_M_contig2391_7589_1, F_serratus_M_contig449_13634_1, F_serratus_M_contig524_15284_1